Organism: Chthonomonas calidirosea T49, genome GCF_000427095.1 (Other_Bacteria); 12 of 21 orthologous groups of one pathway present.

- TufA, Translation elongation factor EF-Tu, a GTPase (COG0050): CCALI_RS02955 (WP_016481989.1, 399 aa), CCALI_RS14150 (WP_016484149.1, 417 aa)
- Pth, Peptidyl-tRNA hydrolase (COG0193; EC 3.1.1.29): CCALI_RS00710 (WP_016481548.1, 194 aa)
- PrfA, Protein chain release factor RF1 (COG0216): CCALI_RS00055 (WP_016481418.1, 376 aa)
- Efp, Translation elongation factor P (EF-P)/translation initiation factor 5A (eIF-5A) (COG0231): CCALI_RS13485 (WP_016484025.1, 188 aa)
- Tsf, Translation elongation factor EF-Ts (COG0264): CCALI_RS07525 (WP_016482881.1, 306 aa)
- InfC, Translation initiation factor IF-3 (COG0290): CCALI_RS04395 (WP_016482270.1, 191 aa)
- InfA, Translation initiation factor IF-1 (COG0361): CCALI_RS16685 (WP_075166493.1, 69 aa)
- FusA, Translation elongation factor EF-G, a GTPase (COG0480): CCALI_RS14145 (WP_016484148.1, 708 aa), CCALI_RS14225 (WP_016484164.1, 692 aa)
- InfB, Translation initiation factor IF-2, a GTPase (COG0532): CCALI_RS06620 (WP_016482700.1, 655 aa)
- PrfB, Protein chain release factor PrfB (COG1186): CCALI_RS07675 (WP_155850509.1, 373 aa)
- eRF1, Peptide chain release factor 1 (eRF1) (COG1503): CCALI_RS05640 (WP_016482508.1, 407 aa)
- SelB, Selenocysteine-specific translation elongation factor SelB (COG3276): CCALI_RS02310 (WP_016481859.1, 637 aa)
Not found in this genome: SUI1 (COG0023), SUI2 (COG1093), GCD2 (COG1184), GCD7 (COG1601), TIF6 (COG1976), EFB1 (COG2092), PrfC (COG4108), TEF1 (COG5256), GCD11 (COG5257)

Pathway or system: Translation factors.
